Pathway: Porphyrin metabolism - Yersinia intermedia
KEGG pathway yin00860
Organism: Yersinia intermedia (Prokaryotes > Bacteria > Enterobacteria > Yersinia)
The steps and any description are KEGG's general ones. This genome's genes are matched to them by orthology.
Class: Metabolism > Metabolism of cofactors and vitamins

Porphyrins are a group of chemical compounds with the backbone ring structure consisting of four linked pyrrole units. Metal complexes of porphyrins, as well as those of corrinoids with the one-carbon shorter ring structure, play important biological roles. They include iron-containing heme, magnesium-containing chlorophyll, nickel-containing coenzyme F430 and cobalt-containing cobamide (such as vitamin B12 coenzyme) as shown in this map.

## Heme biosynthesis, plants and bacteria, glutamate => heme (module M00121, complete in this genome)
Step 1: L-Glutamate => L-Glutamyl-tRNA(Glu). tRNA(Glu) + L-Glutamate + ATP <=> L-Glutamyl-tRNA(Glu) + Diphosphate + AMP (R05578, EC 6.1.1.17). Catalysed by glutamyl-tRNA synthetase: gltX (CH53_515).
Step 2: L-Glutamyl-tRNA(Glu) => (S)-4-Amino-5-oxopentanoate. L-Glutamyl-tRNA(Glu) + NADPH + H+ <=> (S)-4-Amino-5-oxopentanoate + tRNA(Glu) + NADP+ (R04109, EC 1.2.1.70). Catalysed by glutamyl-tRNA reductase: hemA (CH53_3763).
Step 3: (S)-4-Amino-5-oxopentanoate => 5-Aminolevulinate. 5-Aminolevulinate <=> (S)-4-Amino-5-oxopentanoate (R02272, EC 5.4.3.8). Catalysed by glutamate-1-semialdehyde 2,1-aminomutase: hemL (CH53_962).
Step 4: 5-Aminolevulinate => Porphobilinogen. 2 5-Aminolevulinate <=> Porphobilinogen + 2 H2O (R00036, EC 4.2.1.24). Catalysed by porphobilinogen synthase: CH53_2066.
Step 5: Porphobilinogen => Hydroxymethylbilane. 4 Porphobilinogen + H2O <=> Hydroxymethylbilane + 4 Ammonia (R00084, EC 2.5.1.61). Catalysed by hydroxymethylbilane synthase: hemC (CH53_1992).
Step 6: Hydroxymethylbilane => Uroporphyrinogen III. Hydroxymethylbilane <=> Uroporphyrinogen III + H2O (R03165, EC 4.2.1.75). Catalysed by uroporphyrinogen-III synthase: CH53_1991.
Step 7: Uroporphyrinogen III => Coproporphyrinogen III. Uroporphyrinogen III <=> Coproporphyrinogen III + 4 CO2 (R03197, EC 4.1.1.37). Catalysed by uroporphyrinogen decarboxylase: hemE (CH53_2105).
Step 8: Coproporphyrinogen III => Protoporphyrinogen IX. Coproporphyrinogen III + Oxygen <=> Protoporphyrinogen IX + 2 CO2 + 2 H2O (R03220, EC 1.3.3.3). Catalysed by coproporphyrinogen III oxidase: CH53_549. Alternatively: Coproporphyrinogen III + 2 S-Adenosyl-L-methionine <=> Protoporphyrinogen IX + 2 CO2 + 2 L-Methionine + 2 5'-Deoxyadenosine (R06895, EC 1.3.98.3). Catalysed by oxygen-independent coproporphyrinogen III oxidase: hemN (CH53_1806).
Step 9: Protoporphyrinogen IX => Protoporphyrin. Protoporphyrinogen IX + 3 Quinone <=> Protoporphyrin + 3 Hydroquinone (R09489, EC 1.3.5.3). Catalysed by menaquinone-dependent protoporphyrinogen oxidase: CH53_2075.
Step 10: Protoporphyrin => Heme. Protoporphyrin + Fe2+ <=> Heme + 2 H+ (R00310, EC 4.98.1.1). Catalysed by protoporphyrin/coproporphyrin ferrochelatase: hemH (CH53_2905).

## Cobalamin biosynthesis, cobyrinate a,c-diamide => cobalamin (module M00122, complete in this genome)
Step 1: Cob(II)yrinate a,c diamide => Adenosyl cobyrinate a,c diamide. 2 ATP + 2 Cob(II)yrinate a,c diamide + [Reduced NADPH---hemoprotein reductase] <=> 2 Triphosphate + 2 Adenosyl cobyrinate a,c diamide + [Oxidized NADPH---hemoprotein reductase] (R12184, EC 2.5.1.17). Catalysed by cob(I)alamin adenosyltransferase: cobO (CH53_305), cobO (CH53_3904).
Step 2: Adenosyl cobyrinate a,c diamide => Adenosyl cobyrinate hexaamide. Adenosyl cobyrinate a,c diamide + 4 L-Glutamine + 4 ATP + 4 H2O <=> Adenosyl cobyrinate hexaamide + 4 L-Glutamate + 4 Orthophosphate + 4 ADP (R05225, EC 6.3.5.10). Catalysed by adenosylcobyric acid synthase: cobQ (CH53_3388).
Step 3: Adenosyl cobyrinate hexaamide => Adenosyl cobinamide. ATP + Adenosyl cobyrinate hexaamide + (R)-1-Aminopropan-2-ol <=> ADP + Orthophosphate + Adenosyl cobinamide (R07302, EC 6.3.1.10). Catalysed by adenosylcobinamide-phosphate synthase: cobD (CH53_3373).
Step 4: Adenosyl cobinamide => Adenosyl cobinamide phosphate. Adenosyl cobinamide + ATP <=> Adenosyl cobinamide phosphate + ADP (R05221, EC 2.7.1.156). Catalysed by adenosylcobinamide kinase / adenosylcobinamide-phosphate guanylyltransferase: cobU (CH53_3389). Alternatively: Adenosyl cobinamide + GTP <=> Adenosyl cobinamide phosphate + GDP (R06558, EC 2.7.1.156). Catalysed by adenosylcobinamide kinase / adenosylcobinamide-phosphate guanylyltransferase: cobU.
* Alternative to steps 3-4: Adenosyl cobyrinate hexaamide => Adenosyl cobinamide phosphate. Adenosyl cobyrinate hexaamide + D-1-Aminopropan-2-ol O-phosphate + ATP <=> Adenosyl cobinamide phosphate + ADP + Orthophosphate (R06529, EC 6.3.1.10). Catalysed by adenosylcobinamide-phosphate synthase: cobD.
Step 5: Adenosyl cobinamide phosphate => Adenosine-GDP-cobinamide. Adenosyl cobinamide phosphate + GTP <=> Adenosine-GDP-cobinamide + Diphosphate (R05222, EC 2.7.7.62). Catalysed by adenosylcobinamide kinase / adenosylcobinamide-phosphate guanylyltransferase: cobU.
Step 6: New starting compound: Dimethylbenzimidazole => N1-(5-Phospho-alpha-D-ribosyl)-5,6-dimethylbenzimidazole. Nicotinate D-ribonucleotide + Dimethylbenzimidazole <=> Nicotinate + N1-(5-Phospho-alpha-D-ribosyl)-5,6-dimethylbenzimidazole + H+ (R04148, EC 2.4.2.21). Catalysed by nicotinate-nucleotide--dimethylbenzimidazole phosphoribosyltransferase: cobT (CH53_3392).
Step 7: N1-(5-Phospho-alpha-D-ribosyl)-5,6-dimethylbenzimidazole => alpha-Ribazole. N1-(5-Phospho-alpha-D-ribosyl)-5,6-dimethylbenzimidazole + H2O <=> alpha-Ribazole + Orthophosphate (R04594, EC 3.1.3.73). Catalysed by alpha-ribazole phosphatase: cobC (CH53_3391).
Step 8: Adenosine-GDP-cobinamide + alpha-Ribazole => Cobamide coenzyme. Cobamide coenzyme + GMP <=> Adenosine-GDP-cobinamide + alpha-Ribazole (R05223, EC 2.7.8.26). Catalysed by adenosylcobinamide-GDP ribazoletransferase: cobS (CH53_3390).

## Siroheme biosynthesis, glutamyl-tRNA => siroheme (module M00846, complete in this genome)
Step 1: L-Glutamyl-tRNA(Glu) => (S)-4-Amino-5-oxopentanoate. Reaction R04109 (hemA), as in step 2 of module M00121.
Step 2: (S)-4-Amino-5-oxopentanoate => 5-Aminolevulinate. Reaction R02272 (hemL), as in step 3 of module M00121.
Step 3: 5-Aminolevulinate => Porphobilinogen. Reaction R00036 (CH53_2066), as in step 4 of module M00121.
Step 4: Porphobilinogen => Hydroxymethylbilane. Reaction R00084 (hemC), as in step 5 of module M00121.
Step 5: Hydroxymethylbilane => Uroporphyrinogen III. Reaction R03165 (CH53_1991), as in step 6 of module M00121.
Step 6: Uroporphyrinogen III => Precorrin 2. 2 S-Adenosyl-L-methionine + Uroporphyrinogen III <=> 2 S-Adenosyl-L-homocysteine + Precorrin 2 (R03194, EC 2.1.1.107). Catalysed by uroporphyrin-III C-methyltransferase / precorrin-2 dehydrogenase / sirohydrochlorin ferrochelatase: cysG (CH53_1536), cobA (CH53_939); uroporphyrin-III C-methyltransferase: cobA (CH53_3349), cobA (CH53_308); uroporphyrin-III C-methyltransferase: CH53_1990.
Step 7: Precorrin 2 => Sirohydrochlorin. Precorrin 2 + NAD+ <=> Sirohydrochlorin + NADH + H+ (R03947, EC 1.3.1.76). Catalysed by uroporphyrin-III C-methyltransferase / precorrin-2 dehydrogenase / sirohydrochlorin ferrochelatase: cysG, cobA.
Step 8: Sirohydrochlorin => Siroheme. Siroheme + 2 H+ <=> Fe2+ + Sirohydrochlorin (R02864, EC 4.99.1.4). Catalysed by uroporphyrin-III C-methyltransferase / precorrin-2 dehydrogenase / sirohydrochlorin ferrochelatase: cysG, cobA.

## Cobalamin biosynthesis, anaerobic, uroporphyrinogen III => sirohydrochlorin => cobyrinate a,c-diamide (module M00924, partly present)
Step 1: Uroporphyrinogen III => Precorrin 2. Reaction R03194 (cysG, cobA, CH53_1990), as in step 6 of module M00846.
Step 2: Precorrin 2 => Sirohydrochlorin. Reaction R03947 (cysG, cobA), as in step 7 of module M00846.
Step 3: Sirohydrochlorin => Cobalt-sirohydrochlorin. Sirohydrochlorin + Cobalt ion <=> Cobalt-sirohydrochlorin + 2 H+ (R05807, EC 4.99.1.3). Catalysed by sirohydrochlorin cobaltochelatase: cbiK (CH53_3382).
Step 4: Cobalt-sirohydrochlorin => Cobalt-factor III. Cobalt-sirohydrochlorin + S-Adenosyl-L-methionine <=> Cobalt-factor III + S-Adenosyl-L-homocysteine (R05808, EC 2.1.1.151). Catalysed by precorrin-2/cobalt-factor-2 C20-methyltransferase: cobI (CH53_3383).
Step 5: Cobalt-factor III => Cobalt-precorrin 4. S-Adenosyl-L-methionine + Cobalt-factor III + Reduced acceptor <=> S-Adenosyl-L-homocysteine + Cobalt-precorrin 4 + Acceptor (R11580, EC 2.1.1.272). Catalysed by precorrin-3B C17-methyltransferase / cobalt-factor III methyltransferase: cbiH (CH53_3380).
Step 6: Cobalt-precorrin 4 => Cobalt-precorrin 5A. Cobalt-precorrin 4 + S-Adenosyl-L-methionine <=> Cobalt-precorrin 5A + S-Adenosyl-L-homocysteine (R05810, EC 2.1.1.271). Catalysed by precorrin-4/cobalt-precorrin-4 C11-methyltransferase: cobM (CH53_3378).
Step 7: Cobalt-precorrin 5A => Cobalt-precorrin 5B. Cobalt-precorrin 5A + H2O <=> Cobalt-precorrin 5B + Acetaldehyde (R07772, EC 3.7.1.12). Catalysed by cobalt-precorrin 5A hydrolase: CH53_3379.
Step 8: Cobalt-precorrin 5B => Cobalt-precorrin 6. Cobalt-precorrin 5B + S-Adenosyl-L-methionine <=> Cobalt-precorrin 6 + S-Adenosyl-L-homocysteine (R07773, EC 2.1.1.195). Catalysed by cobalt-precorrin-5B (C1)-methyltransferase: cbiD (CH53_3375).
Step 9: Cobalt-precorrin 6 => Cobalt-dihydro-precorrin 6. Cobalt-precorrin 6 + NADH + H+ <=> Cobalt-dihydro-precorrin 6 + NAD+ (R05812, EC 1.3.1.106). Catalysed by precorrin-6A/cobalt-precorrin-6A reductase: cobK (CH53_3381).
Step 10: Cobalt-dihydro-precorrin 6 => Cobalt-precorrin 7. Cobalt-dihydro-precorrin 6 + S-Adenosyl-L-methionine <=> Cobalt-precorrin 7 + S-Adenosyl-L-homocysteine + CO2 (R07774, EC 2.1.1.196). Catalysed by cobalt-precorrin-6B (C15)-methyltransferase: cbiT (CH53_3377).
Step 11: Cobalt-precorrin 7 => Cobalt-precorrin 8. Cobalt-precorrin 7 + S-Adenosyl-L-methionine <=> Cobalt-precorrin 8 + S-Adenosyl-L-homocysteine (R07775, EC 2.1.1.289). Catalysed by cobalt-precorrin-7 (C5)-methyltransferase: cbiE (CH53_3376).
Step 12: Cobalt-precorrin 8 <=> Cobyrinate (R05814, EC 5.4.99.60). Catalysed by precorrin-8X/cobalt-precorrin-8 methylmutase: cbiC (CH53_3374).
Step 13: Cobyrinate => Cob(II)yrinate a,c diamide. Cobyrinate + 2 L-Glutamine + 2 ATP + 2 H2O <=> Cob(II)yrinate a,c diamide + 2 L-Glutamate + 2 ADP + 2 Orthophosphate (R05815, EC 6.3.5.11). Catalysed by cobyrinic acid a,c-diamide synthase: cobB (CH53_3372).

## Cobalamin biosynthesis, aerobic, uroporphyrinogen III => precorrin 2 => cobyrinate a,c-diamide (module M00925, partly present)
Step 1: Uroporphyrinogen III => Precorrin 2. Reaction R03194 (cysG, cobA, CH53_1990), as in step 6 of module M00846.
Step 2: Precorrin 2 => Precorrin 3A. S-Adenosyl-L-methionine + Precorrin 2 <=> S-Adenosyl-L-homocysteine + Precorrin 3A + H+ (R03948, EC 2.1.1.130). Catalysed by precorrin-2/cobalt-factor-2 C20-methyltransferase: cobI.
Step 3: Precorrin 3A => Precorrin 3B. Reaction R05217. No gene is listed for this step.
Step 4: Precorrin 3B => Precorrin 4. S-Adenosyl-L-methionine + Precorrin 3B <=> S-Adenosyl-L-homocysteine + Precorrin 4 (R05180, EC 2.1.1.131). Catalysed by precorrin-3B C17-methyltransferase / cobalt-factor III methyltransferase: cbiH.
Step 5: Precorrin 4 => Precorrin 5. S-Adenosyl-L-methionine + Precorrin 4 <=> S-Adenosyl-L-homocysteine + Precorrin 5 (R05181, EC 2.1.1.133). Catalysed by precorrin-4/cobalt-precorrin-4 C11-methyltransferase: cobM.
Step 6: Precorrin 5 => Precorrin 6X. Reaction R05219. No gene is listed for this step.
Step 7: Precorrin 6X => Precorrin 6Y. Precorrin 6Y + NADP+ <=> Precorrin 6X + NADPH + H+ (R05150, EC 1.3.1.54). Catalysed by precorrin-6A/cobalt-precorrin-6A reductase: cobK.
Step 8: Precorrin 6Y => Precorrin 8X. Reaction R05149. No gene is listed for this step.
Step 9: Precorrin 8X <=> Hydrogenobyrinate (R05177, EC 5.4.99.61). Catalysed by precorrin-8X/cobalt-precorrin-8 methylmutase: cbiC.
Step 10: Hydrogenobyrinate => Hydrogenobyrinate a,c diamide. Hydrogenobyrinate + 2 L-Glutamine + 2 ATP + 2 H2O <=> Hydrogenobyrinate a,c diamide + 2 Orthophosphate + 2 L-Glutamate + 2 ADP (R05224, EC 6.3.5.9). Catalysed by cobyrinic acid a,c-diamide synthase: cobB.
Step 11: Hydrogenobyrinate a,c diamide => Cob(II)yrinate a,c diamide. Reaction R05227. No gene is listed for this step.

## Further reactions
* Coproporphyrin III => Fe-coproporphyrin III. Fe-coproporphyrin III + 2 H+ <=> Coproporphyrin III + Fe2+ (R11329, EC 4.99.1.9). Catalysed by protoporphyrin/coproporphyrin ferrochelatase: hemH.
* Cob(I)yrinate a,c diamide => Adenosyl cobyrinate a,c diamide. Cob(I)yrinate a,c diamide + ATP <=> Adenosyl cobyrinate a,c diamide + Triphosphate (R05220, EC 2.5.1.17). Catalysed by cob(I)alamin adenosyltransferase: cobO.
* Uroporphyrinogen I => Coproporphyrinogen I. Uroporphyrinogen I <=> Coproporphyrinogen I + 4 CO2 (R04972, EC 4.1.1.37). Catalysed by uroporphyrinogen decarboxylase: hemE.
* Fe2+ => Fe3+. Oxygen + 4 Fe2+ + 4 H+ <=> 4 Fe3+ + 2 H2O (R00078, EC 1.16.3.1). Catalysed by bacterioferritin: bfr (CH53_1490).
* Heme => Heme O. Heme + H2O + trans,trans-Farnesyl diphosphate <=> Heme O + Diphosphate (R07411, EC 2.5.1.141). Catalysed by heme o synthase: cyoE (CH53_2851).
* Cob(I)alamin => Cobamide coenzyme. ATP + Cob(I)alamin <=> Triphosphate + Cobamide coenzyme (R01492, EC 2.5.1.154, 2.5.1.17). Catalysed by ethanolamine utilization cobalamin adenosyltransferase: CH53_2509; cob(I)alamin adenosyltransferase: cobO.
* L-Threonine => L-Threonine O-3-phosphate. L-Threonine + ATP <=> L-Threonine O-3-phosphate + ADP (R06531, EC 2.7.1.177). Catalysed by L-threonine kinase: CH53_3347, CH53_309.
* L-Threonine O-3-phosphate => D-1-Aminopropan-2-ol O-phosphate. L-Threonine O-3-phosphate <=> D-1-Aminopropan-2-ol O-phosphate + CO2 (R06530, EC 4.1.1.81). Catalysed by threonine-phosphate decarboxylase: CH53_3348.
* Cobinamide => Adenosyl cobinamide. ATP + Cobinamide <=> Triphosphate + Adenosyl cobinamide (R07268, EC 2.5.1.17). Catalysed by cob(I)alamin adenosyltransferase: cobO.

## Modules complete in this genome
* Heme biosynthesis, plants and bacteria, glutamate => heme (M00121)
* Cobalamin biosynthesis, cobyrinate a,c-diamide => cobalamin (M00122)
* Siroheme biosynthesis, glutamyl-tRNA => siroheme (M00846)
